Ligand: GPC4
Organism: Equus caballus

Receptors in cell-cell communication lists:
- LRRTM4: listed by ConnectomeDB2025; inferred from the human pair; PMID 23911103
- PTPRS: listed by ConnectomeDB2025; inferred from the human pair; PMID 29934346